Target: Tnpo1
Organism: Rattus norvegicus (translated from human by orthology)
Evidence: text mining, prediction, high-throughput screens or automatic expansion of pathway diagrams; not curated as such by hand
Identifier: F1LQP9

Text-mined or predicted regulation:
- Pitx3 (Pituitary homeobox 3) induces transcription of Tnpo1 [ExTRI; PMID 21698120]
- Transcription factors without a cited paper, each regulates transcription of Tnpo1: A0A8I5ZMQ8, A6KC47, Egr1, Esr1, Ets1, Foxa1, Gata3, Spi1, Tfap2c [PAZAR, DoRothEA confidence D]; A0A8I5ZPH2, Etv1, Hmbox1, Kmt2a, Mxi1, Nfe2l1, Nfe2l2, Pax6, Tbp [ReMap, DoRothEA confidence D]; Arid2 [ARACNe-GTEx, ReMap, DoRothEA confidence C]; Ep300, Hnf4a [ENCODE-distal]; Fos, Gata2 [ENCODE-proximal, PAZAR, DoRothEA confidence D]; Jun [ENCODE-proximal]; Sp3 [ARACNe-GTEx, RegNetwork, TRED, DoRothEA confidence D]; Tfap2a [RegNetwork, TRED, DoRothEA confidence D]